A KEGG organism pathway
Organism: Xanthomonas oryzae pv. oryzicola BLS256 (Prokaryotes > Bacteria > other Gammaproteobacteria > Xanthomonas)
Projected from a reference pathway through KEGG orthologs, so not all of it need apply to this organism.

Reaction sequence 1:
(1) Pimeloyl-[acyl-carrier protein] => 8-Amino-7-oxononanoate. Pimeloyl-[acyl-carrier protein] + L-Alanine <=> 8-Amino-7-oxononanoate + Acyl-carrier protein + CO2 (R10124, EC 2.3.1.47). Catalysed by 8-amino-7-oxononanoate synthase: bioF (XOC_4512).
(2) New starting compound: Pimeloyl-CoA => 8-Amino-7-oxononanoate. Pimeloyl-CoA + L-Alanine <=> 8-Amino-7-oxononanoate + CoA + CO2 (R03210, EC 2.3.1.47). Catalysed by 8-amino-7-oxononanoate synthase: bioF.
(3) 8-Amino-7-oxononanoate => 7,8-Diaminononanoate. S-Adenosyl-L-methionine + 8-Amino-7-oxononanoate <=> S-Adenosyl-4-methylthio-2-oxobutanoate + 7,8-Diaminononanoate (R03231, EC 2.6.1.62). Catalysed by adenosylmethionine---8-amino-7-oxononanoate aminotransferase: bioA (XOC_3253).
(4) 7,8-Diaminononanoate => Dethiobiotin. ATP + 7,8-Diaminononanoate + CO2 <=> ADP + Orthophosphate + Dethiobiotin (R03182, EC 6.3.3.3). Catalysed by dethiobiotin synthetase: XOC_3884.
(5) Dethiobiotin => Biotin. Dethiobiotin + Sulfur donor + 2 S-Adenosyl-L-methionine + 2 e- + 2 H+ <=> Biotin + 2 L-Methionine + 2 5'-Deoxyadenosine (R01078, EC 2.8.1.6). Catalysed by biotin synthase: bioB (XOC_4511).

Reaction sequence 2 (genes listed for only part of it):
(1) Malonyl-[acyl-carrier protein] => Malonyl-[acp] methyl ester. S-Adenosyl-L-methionine + Malonyl-[acyl-carrier protein] <=> S-Adenosyl-L-homocysteine + Malonyl-[acp] methyl ester (R09543, EC 2.1.1.197). Catalysed by malonyl-CoA O-methyltransferase: XOC_2818, bioC (XOC_4517).
(2) Malonyl-[acp] methyl ester => 3-Ketoglutaryl-[acp] methyl ester. Malonyl-[acp] methyl ester + Malonyl-[acyl-carrier protein] <=> 3-Ketoglutaryl-[acp] methyl ester + CO2 + Acyl-carrier protein (R10115, EC 2.3.1.179, 2.3.1.41). Catalysed by 3-oxoacyl-[acyl-carrier-protein] synthase I: XOC_0437, XOC_3890; 3-oxoacyl-[acyl-carrier-protein] synthase II: XOC_1177.
(3) 3-Ketoglutaryl-[acp] methyl ester => 3-Hydroxyglutaryl-[acp] methyl ester. 3-Ketoglutaryl-[acp] methyl ester + NADPH + H+ <=> 3-Hydroxyglutaryl-[acp] methyl ester + NADP+ (R10116, EC 1.1.1.100). Catalysed by 3-oxoacyl-[acyl-carrier protein] reductase: XOC_0409, fabG (XOC_1175), XOC_4516.
(4) 3-Hydroxyglutaryl-[acp] methyl ester => Enoylglutaryl-[acp] methyl ester. 3-Hydroxyglutaryl-[acp] methyl ester <=> Enoylglutaryl-[acp] methyl ester + H2O (R10117, EC 4.2.1.59). Catalysed by 3-hydroxyacyl-[acyl-carrier-protein] dehydratase: fabZ (XOC_3081).
(5) Enoylglutaryl-[acp] methyl ester => Glutaryl-[acp] methyl ester. Reaction R10118. No gene is listed for this step.
(6) Glutaryl-[acp] methyl ester => 3-Ketopimeloyl-[acp] methyl ester. Glutaryl-[acp] methyl ester + Malonyl-[acyl-carrier protein] <=> 3-Ketopimeloyl-[acp] methyl ester + CO2 + Acyl-carrier protein (R10119, EC 2.3.1.179, 2.3.1.41). Catalysed by 3-oxoacyl-[acyl-carrier-protein] synthase I: XOC_0437, XOC_3890; 3-oxoacyl-[acyl-carrier-protein] synthase II: XOC_1177.
(7) 3-Ketopimeloyl-[acp] methyl ester => 3-Hydroxypimeloyl-[acp] methyl ester. 3-Ketopimeloyl-[acp] methyl ester + NADPH + H+ <=> 3-Hydroxypimeloyl-[acp] methyl ester + NADP+ (R10120, EC 1.1.1.100). Catalysed by 3-oxoacyl-[acyl-carrier protein] reductase: XOC_0409, fabG, XOC_4516.
(8) 3-Hydroxypimeloyl-[acp] methyl ester => Enoylpimeloyl-[acp] methyl ester. 3-Hydroxypimeloyl-[acp] methyl ester <=> Enoylpimeloyl-[acp] methyl ester + H2O (R10121, EC 4.2.1.59). Catalysed by 3-hydroxyacyl-[acyl-carrier-protein] dehydratase: fabZ.
(9) Enoylpimeloyl-[acp] methyl ester => Pimeloyl-[acyl-carrier protein] methyl ester. Reaction R10122. No gene is listed for this step.
(10) Pimeloyl-[acyl-carrier protein] methyl ester => Pimeloyl-[acyl-carrier protein]. Pimeloyl-[acyl-carrier protein] methyl ester + H2O <=> Pimeloyl-[acyl-carrier protein] + Methanol (R09725, EC 3.1.1.85). Catalysed by pimeloyl-[acyl-carrier protein] methyl ester esterase: bioH (XOC_4515).

Further reactions:
* 8-Amino-7-(carboxyamino)nonanoate => Dethiobiotin. 8-Amino-7-(carboxyamino)nonanoate + ATP <=> Dethiobiotin + ADP + Orthophosphate (R12934, EC 6.3.3.3). Catalysed by dethiobiotin synthetase: XOC_3884.
* Biotin => Biotinyl-5'-AMP. ATP + Biotin <=> Diphosphate + Biotinyl-5'-AMP (R01074, EC 6.3.4.15). Catalysed by BirA family transcriptional regulator, biotin operon repressor / biotin---[acetyl-CoA-carboxylase] ligase: XOC_4313.
* Biotinyl-5'-AMP => Holo-[carboxylase]. Biotinyl-5'-AMP + Apo-[carboxylase] <=> AMP + Holo-[carboxylase] (R05145, EC 6.3.4.15). Catalysed by BirA family transcriptional regulator, biotin operon repressor / biotin---[acetyl-CoA-carboxylase] ligase: XOC_4313.

The pathway described above: Biotin metabolism - Xanthomonas oryzae pv. oryzicola BLS256
KEGG pathway xor00780
Class: Metabolism > Metabolism of cofactors and vitamins

Modules complete in this genome:
* Biotin biosynthesis, pimeloyl-ACP/CoA => biotin (M00123)
